Carbohydrate-active enzymes of one genome, by CAZy family (locus or protein name [GenBank protein]).
Glycoside Hydrolases (GH) in 86 proteins; GlycosylTransferases (GT) in 45 proteins; Polysaccharide Lyases (PL) in 1 proteins; Carbohydrate Esterases (CE) in 9 proteins; Auxiliary Activitys (AA) in 4 proteins; Carbohydrate-Binding Modules (CBM) in 31 proteins

GH1
  Salbus254_5975 [AMM12404.1]
  Salbus254_4111 [AMM10573.1]
  Salbus254_2237 [AMM08751.1]
  Salbus254_4398 [AMM10859.1]
GH2
  Salbus254_0786 [AMM07339.1]
GH2+CBM42
  Salbus254_1947 [AMM08469.1]
GH3
  Salbus254_0141 [AMM06699.1]
  Salbus254_1833 [AMM08359.1]
  Salbus254_0421 [AMM06976.1]
  Salbus254_4452 [AMM10912.1]
  Salbus254_0084 [AMM06642.1]
  Salbus254_4744 [AMM11198.1]
GH4
  Salbus254_4635 [AMM11091.1]
  Salbus254_4520 [AMM10980.1]
GH5
  Salbus254_0085 [AMM06643.1]
GH6
  Salbus254_1682 [AMM08212.1]
  Salbus254_2010 [AMM08530.1]
GH6+CBM3
  Salbus254_2466 [AMM08975.1]
GH13
  Salbus254_0965 [AMM07518.1]
  Salbus254_1656 [AMM08186.1]
  Salbus254_1657 [AMM08187.1]
  Salbus254_4911 [AMM11364.1]
  Salbus254_1279 [AMM07821.1]
  Salbus254_0968 [AMM07521.1]
GH13+CBM20
  Salbus254_4913 [AMM11366.1]
GH15
  Salbus254_5313 [AMM11757.1]
  Salbus254_1180 [AMM07725.1]
GH16
  Salbus254_0492 [AMM07046.1]
GH18
  Salbus254_1421 [AMM07958.1]
  Salbus254_5686 [AMM12119.1]
  Salbus254_4319 [AMM10781.1]
GH19
  Salbus254_0192 [AMM06751.1]
  Salbus254_1072 [AMM07621.1]
GH20
  Salbus254_4159 [AMM10622.1]
  Salbus254_2094 [AMM08613.1]
GH23
  Salbus254_3438 [AMM09913.1]
GH25
  Salbus254_1772 [AMM08300.1]
  Salbus254_0470 [AMM07025.1]
  Salbus254_1640 [AMM08170.1]
GH31
  Salbus254_5717 (fragment) [AMM12151.1]
GH32
  Salbus254_0848 [AMM07401.1]
  Salbus254_0853 [AMM07406.1]
GH33
  Salbus254_6115 (NedA) [AMM12544.1]
GH39
  Salbus254_5365 [AMM11807.1]
GH43
  Salbus254_1747 [AMM08276.1]
GH46
  Salbus254_0860 [AMM07413.1]
  Salbus254_5121 [AMM11570.1]
GH63
  Salbus254_4683 [AMM11139.1]
  Salbus254_4485 [AMM10945.1]
GH64
  Salbus254_0581 [AMM07133.1]
GH65
  Salbus254_0137 [AMM06695.1]
GH65+CBM32
  Salbus254_1977 [AMM08499.1]
GH77
  Salbus254_4527 [AMM10987.1]
GH81
  Salbus254_1023 [AMM07572.1]
GH84
  Salbus254_2354 [AMM08865.1]
GH84+CBM32
  Salbus254_4525 [AMM10985.1]
GH87
  Salbus254_1123 [AMM07671.1]
GH114
  Salbus254_1071 [AMM07620.1]
GH158+CBM32
  Salbus254_0143 [AMM06701.1]
GH171
  Salbus254_5396 [AMM11838.1]
GH176
  Salbus254_4682 [AMM11138.1]
  Salbus254_4486 [AMM10946.1]
GH178
  Salbus254_4826 [AMM11280.1]
GH183
  Salbus254_4162 [AMM10625.1]
GH184
  Salbus254_1934 [AMM08456.1]
  Salbus254_0097 [AMM06655.1]
GH193
  Salbus254_6123 [AMM12552.1]
GHnc
  Salbus254_4818 [AMM11272.1]
  Salbus254_5282 [AMM11729.1]
  Salbus254_1156 [AMM07701.1]
  Salbus254_1890 [AMM08413.1]
  Salbus254_5145 [AMM11593.1]
  Salbus254_4343 [AMM10806.1]
GHnc+CBM50
  Salbus254_2270 [AMM08783.1]
  Salbus254_2271 [AMM08784.1]
  Salbus254_5333 [AMM11777.1]
  Salbus254_6005 [AMM12434.1]
GT1
  Salbus254_6265 [AMM12677.1]
  Salbus254_4631 [AMM11087.1]
GT2
  Salbus254_2133 [AMM08651.1]
  Salbus254_2694 [AMM09200.1]
  Salbus254_2136 [AMM08654.1]
  Salbus254_2815 [AMM09317.1]
  Salbus254_2008 [AMM08528.1]
  Salbus254_5691 [AMM12124.1]
  Salbus254_5374 [AMM11816.1]
  Salbus254_2184 [AMM08698.1]
  Salbus254_4165 [AMM10628.1]
  Salbus254_1684 [AMM08214.1]
  Salbus254_3374 [AMM09849.1]
GT4
  Salbus254_5334 [AMM11778.1]
  Salbus254_1203 [AMM07748.1]
  Salbus254_4824 [AMM11278.1]
  Salbus254_3577 [AMM10051.1]
  Salbus254_5012 [AMM11463.1]
  Salbus254_0580 (fragment) [AMM07132.1]
  Salbus254_5310 [AMM11754.1]
  Salbus254_2134 [AMM08652.1]
  Salbus254_1893 [AMM08416.1]
  Salbus254_5598 [AMM12032.1]
GT20
  Salbus254_2650 [AMM09156.1]
GT28
  Salbus254_0265 (UgtP) [AMM06823.1]
  Salbus254_5058 [AMM11509.1]
GT35
  Salbus254_1654 [AMM08184.1]
GT39
  Salbus254_2357 [AMM08868.1]
GT51
  Salbus254_2029 [AMM08549.1]
  Salbus254_3185 [AMM09664.1]
  Salbus254_4353 [AMM10816.1]
  Salbus254_2943 [AMM09443.1]
GT81
  Salbus254_2649 [AMM09155.1]
GT87
  Salbus254_2613 [AMM09122.1]
  Salbus254_4817 [AMM11271.1]
  Salbus254_4601 [AMM11059.1]
GT119
  Salbus254_5057 [AMM11508.1]
  Salbus254_4572 [AMM11031.1]
  Salbus254_3240 [AMM09717.1]
  Salbus254_1757 [AMM08286.1]
GTnc
  Salbus254_2135 [AMM08653.1]
  Salbus254_5373 [AMM11815.1]
  Salbus254_0536 [AMM07089.1]
  Salbus254_3295 [AMM09771.1]
PL31
  Salbus254_5149 [AMM11597.1]
CE1
  Salbus254_4524 [AMM10984.1]
CE4
  Salbus254_0268 [AMM06826.1]
  Salbus254_6021 [AMM12450.1]
  Salbus254_1773 [AMM08301.1]
CE4+GT2
  Salbus254_2110 [AMM08629.1]
CE7
  Salbus254_6114 (AxeA) [AMM12543.1]
CE9
  Salbus254_2659 [AMM09165.1]
CE14
  Salbus254_4266 [AMM10728.1]
  Salbus254_1951 [AMM08473.1]
AA10
  Salbus254_5359 [AMM11803.1]
  Salbus254_2004 [AMM08525.1]
  Salbus254_0193 [AMM06752.1]
  Salbus254_2661 [AMM09167.1]
CBM2+GH18
  Salbus254_1719 [AMM08249.1]
  Salbus254_1720 [AMM08250.1]
CBM5+GH19
  Salbus254_0253 [AMM06811.1]
CBM6
  Salbus254_0652 [AMM07205.1]
  Salbus254_1128 [AMM07675.1]
CBM12
  Salbus254_4292 [AMM10754.1]
  Salbus254_4290 [AMM10752.1]
CBM13
  Salbus254_4359 [AMM10822.1]
CBM32+CBM32+CBM32+GH87
  Salbus254_4493 [AMM10952.1]
CBM32+GH55
  Salbus254_1120 [AMM07668.1]
CBM35
  Salbus254_2664 [AMM09170.1]
  Salbus254_6085 [AMM12514.1]
CBM48+GH13
  Salbus254_1646 [AMM08176.1]
  Salbus254_1659 [AMM08189.1]
  Salbus254_4914 [AMM11367.1]
  Salbus254_0964 [AMM07517.1]
CBM50
  Salbus254_0814 [AMM07367.1]
  Salbus254_0694 [AMM07247.1]
CBMnc
  Salbus254_4638 [AMM11094.1]
  Salbus254_0803 [AMM07356.1]
  Salbus254_0785 [AMM07338.1]

This is Streptomyces albus SM254.